Organism: Candidatus Xenolissoclinum pacificiensis L6. Proteins placed by automatic annotation (unreviewed entries).

Member: triose-phosphate isomerase (EC 5.3.1.1). Genes: tpiA (P857_246, W2UZQ6)
  D-glyceraldehyde 3-phosphate = dihydroxyacetone phosphate [RHEA:18585]

Pathway: gluconeogenesis (carbohydrate biosynthesis) in Candidatus Xenolissoclinum pacificiensis L6.
